Pathway: Quorum sensing - Sutcliffiella cohnii
KEGG pathway bcoh02024
Organism: Sutcliffiella cohnii (Prokaryotes > Bacteria > Bacilli > Sutcliffiella)
The steps and any description are KEGG's general ones. This genome's genes are matched to them by orthology.
Only part of this genome's gene assignments is listed here.
Class: Cellular Processes > Cellular community - prokaryotes

## Interactions and regulation (reference wiring, genes placed by orthology)
* Key: -> activation, -| inhibition, => induced expression, =| repressed expression, --- binding, -+- dissociation, ..> indirect effect, -/- lost interaction, ... state change.
* BC6307_22150 [spo0F] -> BC6307_14610 [spo0A] (phosphorylation)
* BC6307_16250 [spo0B] -> BC6307_14610 [spo0A] (phosphorylation)

## Genes
* BC6307_04180: branched-chain amino acid ABC transporter permease [K01998]
* BC6307_04115: hypothetical protein [K02250]
* BC6307_07130: hypothetical protein [K02250]
* BC6307_07145: hypothetical protein [K02250]
* BC6307_20915: hypothetical protein [K02250]
* BC6307_06895: hypothetical protein [K02251]
* BC6307_22150: two-component system response regulator [K02490]
* BC6307_19705: preprotein translocase subunit SecA [K03070; EC 7.4.2.8]
* BC6307_23620: preprotein translocase subunit SecE [K03073]
* BC6307_19270: preprotein translocase subunit SecG [K03075]
* BC6307_23795: preprotein translocase subunit SecY [K03076]
* BC6307_12725: signal recognition particle protein [K03106; EC 3.6.5.4]
* BC6307_12735: signal recognition particle-docking protein FtsY [K03110]
* BC6307_16145: preprotein translocase subunit YajC [K03210]
* BC6307_04215: OxaA precursor [K03217]
* BC6307_22970: OxaA precursor [K03217]
* BC6307_16250: hypothetical protein [K06375; EC 2.7.-.-]
* BC6307_06905: hypothetical protein [K07680; EC 2.7.13.3]
* BC6307_19830: DNA-binding response regulator [K07692]
* BC6307_14610: sporulation transcription factor Spo0A [K07699]
* BC6307_16120: protein translocase subunit SecDF [K12257]
